Pathway: Phenylalanine metabolism - Metapseudomonas otitidis
KEGG pathway poj00360
Organism: Metapseudomonas otitidis (Prokaryotes > Bacteria > other Gammaproteobacteria > Metapseudomonas)
Genes are placed on KEGG's reference pathway by orthology. The organism may not use every step.
Class: Metabolism > Amino acid metabolism

Phenylacetate degradation, phenylaxetate => acetyl-CoA/succinyl-CoA (module M00878, partly present)
Step 1: Phenylacetic acid => Phenylacetyl-CoA. ATP + Phenylacetic acid + CoA <=> AMP + Diphosphate + Phenylacetyl-CoA (R02539, EC 6.2.1.30). Catalysed by phenylacetate-CoA ligase: paaA_2 (PtoMrB4_25140).
Step 2: Phenylacetyl-CoA => 2-(1,2-Epoxy-1,2-dihydrophenyl)acetyl-CoA. Phenylacetyl-CoA + Oxygen + NADPH + H+ <=> 2-(1,2-Epoxy-1,2-dihydrophenyl)acetyl-CoA + H2O + NADP+ (R09838, EC 1.14.13.149). Catalysed by ring-1,2-phenylacetyl-CoA epoxidase subunit PaaA: paaA_1 (PtoMrB4_24930); ring-1,2-phenylacetyl-CoA epoxidase subunit PaaB: paaB (PtoMrB4_24920); ring-1,2-phenylacetyl-CoA epoxidase subunit PaaC: paaI_1 (PtoMrB4_24910); ring-1,2-phenylacetyl-CoA epoxidase subunit PaaD: paaD (PtoMrB4_24900); ring-1,2-phenylacetyl-CoA epoxidase subunit PaaE: paaE (PtoMrB4_24890).
Step 3: 2-(1,2-Epoxy-1,2-dihydrophenyl)acetyl-CoA <=> 2-Oxepin-2(3H)-ylideneacetyl-CoA (R09837, EC 5.3.3.18). Catalysed by 2-(1,2-epoxy-1,2-dihydrophenyl)acetyl-CoA isomerase: PtoMrB4_25180, PtoMrB4_51040.
Step 4: 2-Oxepin-2(3H)-ylideneacetyl-CoA => 3-Oxo-5,6-dehydrosuberyl-CoA semialdehyde. 2-Oxepin-2(3H)-ylideneacetyl-CoA + H2O <=> 3-Oxo-5,6-dehydrosuberyl-CoA semialdehyde (R09836, EC 3.3.2.12). Catalysed by oxepin-CoA hydrolase / 3-oxo-5,6-dehydrosuberyl-CoA semialdehyde dehydrogenase: PtoMrB4_24850.
Step 5: 3-Oxo-5,6-dehydrosuberyl-CoA semialdehyde => 3-Oxo-5,6-dehydrosuberyl-CoA. 3-Oxo-5,6-dehydrosuberyl-CoA semialdehyde + NADP+ + H2O <=> 3-Oxo-5,6-dehydrosuberyl-CoA + NADPH + H+ (R09820, EC 1.2.1.91). Catalysed by oxepin-CoA hydrolase / 3-oxo-5,6-dehydrosuberyl-CoA semialdehyde dehydrogenase: PtoMrB4_24850.
Step 6: 3-Oxo-5,6-dehydrosuberyl-CoA => 5-Carboxy-2-pentenoyl-CoA. 3-Oxo-5,6-dehydrosuberyl-CoA + CoA <=> 5-Carboxy-2-pentenoyl-CoA + Acetyl-CoA (R09839, EC 2.3.1.223). Catalysed by 2-(1,2-epoxy-1,2-dihydrophenyl)acetyl-CoA isomerase: PtoMrB4_25180, PtoMrB4_51040.
Step 7: 5-Carboxy-2-pentenoyl-CoA => (3S)-3-Hydroxyadipyl-CoA. 5-Carboxy-2-pentenoyl-CoA + H2O <=> (3S)-3-Hydroxyadipyl-CoA (R06942, EC 4.2.1.17). Catalysed by enoyl-CoA hydratase: paaF (PtoMrB4_25190), PtoMrB4_44000.
Step 8: (3S)-3-Hydroxyadipyl-CoA => 3-Oxoadipyl-CoA. (3S)-3-Hydroxyadipyl-CoA + NAD+ <=> 3-Oxoadipyl-CoA + NADH + H+ (R06941, EC 1.1.1.157). Catalysed by 3-hydroxybutyryl-CoA dehydrogenase: PtoMrB4_25170, PtoMrB4_43990.
Step 9: 3-Oxoadipyl-CoA => Succinyl-CoA. Reaction R00829. No gene is listed for this step.

Further reactions
  trans-3-Hydroxycinnamate => trans-2,3-Dihydroxycinnamate. trans-3-Hydroxycinnamate + Oxygen + NADH + H+ <=> trans-2,3-Dihydroxycinnamate + H2O + NAD+ (R06787, EC 1.14.13.127). Catalysed by 3-(3-hydroxy-phenyl)propionate hydroxylase: mhpA (PtoMrB4_20980).
  2-Hydroxy-2,4-pentadienoate => 4-Hydroxy-2-oxopentanoate. 2-Hydroxy-2,4-pentadienoate + H2O <=> 4-Hydroxy-2-oxopentanoate (R02601, EC 4.2.1.80). Catalysed by 2-keto-4-pentenoate hydratase: PtoMrB4_20990.
  3-(3-Hydroxyphenyl)propanoic acid => 3-(2,3-Dihydroxyphenyl)propanoate. 3-(3-Hydroxyphenyl)propanoic acid + Oxygen + NADH + H+ <=> 3-(2,3-Dihydroxyphenyl)propanoate + H2O + NAD+ (R06786, EC 1.14.13.127). Catalysed by 3-(3-hydroxy-phenyl)propionate hydroxylase: mhpA.
  Phenylacetyl-CoA => Phenylacetic acid. Phenylacetyl-CoA + H2O <=> Phenylacetic acid + CoA (R09840, EC 3.1.2.-). Catalysed by acyl-CoA thioesterase: paaI_2 (PtoMrB4_25160).
  Phenylpyruvate <=> L-Phenylalanine. L-Phenylalanine + 2-Oxoglutarate <=> Phenylpyruvate + L-Glutamate (R00694, EC 2.6.1.1, 2.6.1.57, 2.6.1.9). Catalysed by aspartate aminotransferase: phhC (PtoMrB4_41870); histidinol-phosphate aminotransferase: hisC1 (PtoMrB4_12110), PtoMrB4_26900, hisC2 (PtoMrB4_38660); aromatic-amino-acid transaminase: aspC (PtoMrB4_38410).
  D-Phenylalanine => Phenylpyruvate. D-Phenylalanine + H2O + Quinone <=> Phenylpyruvate + Ammonia + Hydroquinone (R01374, EC 1.4.5.1). Catalysed by D-amino-acid dehydrogenase: dadA (PtoMrB4_01750).
  Phenylpyruvate => 2-Hydroxyphenylacetate. Phenylpyruvate + Oxygen <=> 2-Hydroxyphenylacetate + CO2 (R01372, EC 1.13.11.27). Catalysed by 4-hydroxyphenylpyruvate dioxygenase: PtoMrB4_33480.
  Phenylacetaldehyde <=> Phenylacetic acid. Phenylacetaldehyde + NAD+ + H2O <=> Phenylacetic acid + NADH + H+ (R02536, EC 1.2.1.39). Catalysed by phenylacetaldehyde dehydrogenase: PtoMrB4_25220, feaB (PtoMrB4_39720).
  2-Phenylacetamide => Phenylacetic acid. 2-Phenylacetamide + H2O <=> Phenylacetic acid + Ammonia (R02540, EC 3.5.1.4). Catalysed by amidase: PtoMrB4_02460, PtoMrB4_13140, PtoMrB4_25830, PtoMrB4_45760.
  L-Phenylalanine => 2-Phenylacetamide. L-Phenylalanine + Oxygen <=> 2-Phenylacetamide + CO2 (R00698, EC 1.11.1.21). Catalysed by catalase-peroxidase: katG (PtoMrB4_06880).
  Phenethylamine <=> Phenylacetaldehyde. Phenethylamine + Oxygen + H2O <=> Phenylacetaldehyde + Ammonia + Hydrogen peroxide (R02613, EC 1.4.3.4). Catalysed by monoamine oxidase: PtoMrB4_00340, PtoMrB4_04030, PtoMrB4_28410.
  L-Phenylalanine => L-Tyrosine. Tetrahydrobiopterin + L-Phenylalanine + Oxygen <=> Dihydrobiopterin + L-Tyrosine + H2O (R01795, EC 1.14.16.1). Catalysed by phenylalanine-4-hydroxylase: phhA (PtoMrB4_41850).
